16bestgem Fucus serratus MALE: ergosterol biosynthesis II
Organism: Fucus serratus
3 reactions and 4 genes.

1. RXN-13883
   fungisterol + 2 a ferrocytochrome b5 + dioxygen + 2 H+ => ergosta-5,7-dienol + 2 a ferricytochrome b5 + 2 H2O  (cytosol)
   Genes: (F_serratus_M_contig501_14863_1) or (F_serratus_M_contig542_15555_1)

2. RXN-20445
   3 dioxygen + 4α, 14α-dimethyl ergosta-8,25(27)-dienol + 3 a reduced [NADPH-hemoprotein reductase] => 4α-methyl ergosta-8,14,25(27)-trienol + formate + 3 an oxidized [NADPH-hemoprotein reductase] + 4 H2O + H+  (cytosol)
   Genes: F_serratus_M_contig301_9767_1

3. RXN-20446
   4α-methyl ergosta-8,14,25(27)-trienol + NADPH + H+ => 4α-methyl ergosta-8,25(27)-dienol + NADP+  (cytosol)
   Genes: F_serratus_M_contig97_21003_1